Butanoate metabolism in Candidatus Blochmannia chromaiodes str. 640
Subsystem of Path2Models BMID000000142423, a genome-scale metabolic model of Candidatus Blochmannia chromaiodes str. 640. It holds 4 reactions and 9 genes.
The model assigns no subsystems; reactions are grouped by the KEGG pathway of their KEGG reaction, so a group may be only a fragment of its pathway. Arrows are two-way because the pipeline did not curate directions.

- succinate(2-) + Ubiquinone ⇌ Ubiquinol + fumarate(2-) in the intracellular. Succinate:ubiquinone oxidoreductase (EC 1.3.5.1), encoded by BCHRO640_346 or BCHRO640_347 or BCHRO640_348 or BCHRO640_349.
- H(+) + 2 pyruvate ⇌ CO(2) + 2-acetyllactate in the intracellular. pyruvate:pyruvate acetaldehydetransferase (decarboxylating) (EC 2.2.1.6, 4.1.3.18), encoded by BCHRO640_635 or BCHRO640_636.
- H(+) + CO(2) + reduced ferredoxin + acetyl-CoA(4-) ⇌ CoA + oxidized ferredoxin + pyruvate in the intracellular. pyruvate:ferredoxin 2-oxidoreductase (CoA-acetylating) (EC 1.2.7.-, 1.2.7.1), encoded by BCHRO640_157 or BCHRO640_158 or BCHRO640_159.
- CoA + pyruvate ⇌ acetyl-CoA(4-) + formate in the intracellular. Acetyl-CoA:formate C-acetyltransferase (EC 1.97.1.4, 2.3.1.54), encoded by BCHRO640_157 or BCHRO640_158 or BCHRO640_159.

Genes: BCHRO640_635, BCHRO640_636, BCHRO640_157, BCHRO640_158, BCHRO640_159, BCHRO640_346, BCHRO640_347, BCHRO640_348, BCHRO640_349